# Wdr4
Organism: Rattus norvegicus (translated from human by orthology)
Identifier: D4A0Q3

Regulation collected from pathway and interaction resources:
- Myc (Myc proto-oncogene protein) activates Wdr4 [SPIKE; PMID 17093053]
- Binding partners, no direction known: A0A8I6GFF2 [HuRI, IntAct; PMID 25416956, 32296183]; A6HQR6 [BioGRID, HINT, HPRD, HuRI, InnateDB, IntAct, SPIKE; PMID 36599982, 36599985, 15861136, 26751069, 33961781, 37369656, 16189514, 25416956, 31515488, 32296183]; Fen1 [DIP, IntAct; PMID 26751069]; Siral2 [HuRI, IntAct; PMID 25416956, 31515488, 32296183]